# Biotin metabolism - Clostridium argentinense
KEGG pathway carg00780
Organism: Clostridium argentinense (Prokaryotes > Bacteria > Clostridia > Clostridium)
The steps and any description are KEGG's general ones. This genome's genes are matched to them by orthology.
Class: Metabolism > Metabolism of cofactors and vitamins

[Pimeloyl-ACP biosynthesis, BioC-BioH pathway, malonyl-ACP => pimeloyl-ACP (module M00572, partly present)]
(1) Malonyl-[acyl-carrier protein] => Malonyl-[acp] methyl ester. Reaction R09543. No gene is listed for this step.
(2) Malonyl-[acp] methyl ester => 3-Ketoglutaryl-[acp] methyl ester. Malonyl-[acp] methyl ester + Malonyl-[acyl-carrier protein] <=> 3-Ketoglutaryl-[acp] methyl ester + CO2 + Acyl-carrier protein (R10115, EC 2.3.1.179). Catalysed by 3-oxoacyl-[acyl-carrier-protein] synthase II: RSJ17_01815.
(3) 3-Ketoglutaryl-[acp] methyl ester => 3-Hydroxyglutaryl-[acp] methyl ester. 3-Ketoglutaryl-[acp] methyl ester + NADPH + H+ <=> 3-Hydroxyglutaryl-[acp] methyl ester + NADP+ (R10116, EC 1.1.1.100). Catalysed by 3-oxoacyl-[acyl-carrier protein] reductase: RSJ17_01810, RSJ17_05900.
(4) 3-Hydroxyglutaryl-[acp] methyl ester => Enoylglutaryl-[acp] methyl ester. 3-Hydroxyglutaryl-[acp] methyl ester <=> Enoylglutaryl-[acp] methyl ester + H2O (R10117, EC 4.2.1.59). Catalysed by 3-hydroxyacyl-[acyl-carrier-protein] dehydratase: RSJ17_01825.
(5) Enoylglutaryl-[acp] methyl ester => Glutaryl-[acp] methyl ester. Reaction R10118. No gene is listed for this step.
(6) Glutaryl-[acp] methyl ester => 3-Ketopimeloyl-[acp] methyl ester. Glutaryl-[acp] methyl ester + Malonyl-[acyl-carrier protein] <=> 3-Ketopimeloyl-[acp] methyl ester + CO2 + Acyl-carrier protein (R10119, EC 2.3.1.179). Catalysed by 3-oxoacyl-[acyl-carrier-protein] synthase II: RSJ17_01815.
(7) 3-Ketopimeloyl-[acp] methyl ester => 3-Hydroxypimeloyl-[acp] methyl ester. 3-Ketopimeloyl-[acp] methyl ester + NADPH + H+ <=> 3-Hydroxypimeloyl-[acp] methyl ester + NADP+ (R10120, EC 1.1.1.100). Catalysed by 3-oxoacyl-[acyl-carrier protein] reductase: RSJ17_01810, RSJ17_05900.
(8) 3-Hydroxypimeloyl-[acp] methyl ester => Enoylpimeloyl-[acp] methyl ester. 3-Hydroxypimeloyl-[acp] methyl ester <=> Enoylpimeloyl-[acp] methyl ester + H2O (R10121, EC 4.2.1.59). Catalysed by 3-hydroxyacyl-[acyl-carrier-protein] dehydratase: RSJ17_01825.
(9) Enoylpimeloyl-[acp] methyl ester => Pimeloyl-[acyl-carrier protein] methyl ester. Reaction R10122. No gene is listed for this step.
(10) Pimeloyl-[acyl-carrier protein] methyl ester => Pimeloyl-[acyl-carrier protein]. Reaction R09725. No gene is listed for this step.

[Further reactions]
* Dethiobiotin => Biotin. Dethiobiotin + Sulfur donor + 2 S-Adenosyl-L-methionine + 2 e- + 2 H+ <=> Biotin + 2 L-Methionine + 2 5'-Deoxyadenosine (R01078, EC 2.8.1.6). Catalysed by biotin synthase: RSJ17_11165.
* Biotin => Biotinyl-5'-AMP. ATP + Biotin <=> Diphosphate + Biotinyl-5'-AMP (R01074, EC 6.3.4.15). Catalysed by BirA family transcriptional regulator, biotin operon repressor / biotin---[acetyl-CoA-carboxylase] ligase: RSJ17_05800.
* Biotinyl-5'-AMP => Holo-[carboxylase]. Biotinyl-5'-AMP + Apo-[carboxylase] <=> AMP + Holo-[carboxylase] (R05145, EC 6.3.4.15). Catalysed by BirA family transcriptional regulator, biotin operon repressor / biotin---[acetyl-CoA-carboxylase] ligase: RSJ17_05800.
